L-histidine degradation into L-glutamate in Bagarius yarrelli

Class: Amino-acid degradation. Proteins placed by automatic annotation (unreviewed entries).

Sub-pathway: N-formimidoyl-L-glutamate from L-histidine
Step 3 of 3: imidazolonepropionase (EC 3.5.2.7). Genes: Baya_5112 (A0A556TVD5)
  4-imidazolone-5-propanoate + H2O = N-formimidoyl-L-glutamate [RHEA:23660]

Not placed at a step:
Other members. Genes: Baya_4564 (A0A556TR47)
